Clusters of the STRING functional association network
Organism: Juglans regia
Each line gives the genes, then the name.

LOC108979161, LOC108980311, LOC108982549, LOC108994897, LOC109016665 -> Mixed, incl. Histidine phosphatase superfamily (branch 1), and Triosephosphate isomerase
LOC108983912, LOC108984216, LOC108985009, LOC108985058, LOC108987230, LOC108989881, LOC108991233, LOC108991877, LOC108994655, LOC108995508, LOC108995559, LOC108997328, LOC108997636, LOC108998278, LOC108998598, LOC108998886, LOC109000525, LOC109000874, LOC109002381, LOC109002962, LOC109006536, LOC109006717, LOC109007069, LOC109007722, LOC109007785, LOC109007871, LOC109011398, LOC109011490, LOC109013864, LOC109016524 -> Fructose 6-phosphate metabolic process, and Glycolysis
LOC108983912, LOC108984216, LOC108985009, LOC108985058, LOC108987230, LOC108989881, LOC108991233, LOC108994655, LOC108995508, LOC108995559, LOC108997328, LOC108998598, LOC108998886, LOC109000525, LOC109000874, LOC109002381, LOC109002962, LOC109006717, LOC109007069, LOC109007722, LOC109007785, LOC109007871, LOC109011398, LOC109013864 -> Pentose phosphate pathway, and 6-phosphofructo-2-kinase
LOC108983912, LOC108984216, LOC108985009, LOC108985058, LOC108987230, LOC108994655, LOC108995508, LOC108995559, LOC108997328, LOC108998598, LOC108998886, LOC109000874, LOC109006717, LOC109007069, LOC109007785, LOC109011398 -> Pentose phosphate pathway
LOC108983912, LOC108985058, LOC108987230, LOC108994655, LOC108995508, LOC108995559, LOC108997328, LOC108998598, LOC108998886, LOC109000874, LOC109007785 -> Mixed, incl. Hexokinase, and Gluconeogenesis
LOC108985058, LOC108987230, LOC108995508, LOC108995559, LOC108998598, LOC109000874 -> Gluconeogenesis, and Glucokinase activity
LOC108989881, LOC109000525, LOC109002381, LOC109002962, LOC109007722, LOC109013864 -> 6-phosphofructo-2-kinase, and Pyrophosphate-dependent phosphofructokinase PfpB
LOC108979098, LOC108981661, LOC108982085, LOC108985468, LOC108985592, LOC108986276, LOC108987003, LOC108987595, LOC108987869, LOC108987986, LOC108988132, LOC108989358, LOC108989396, LOC108989414, LOC108989555, LOC108989593, LOC108993156, LOC108995233, LOC108995234, LOC108997215, LOC108997435, LOC108997470, LOC108998774, LOC108999587, LOC109000733, LOC109001801, LOC109003215, LOC109005754, LOC109005994, LOC109006127, LOC109007413, LOC109007547, LOC109007598, LOC109009710, LOC109009711, LOC109010099, LOC109011355, LOC109011716, LOC109012183, LOC109013252, LOC109013305, LOC109013303, LOC109014113, LOC109014387, LOC109014825, LOC109015116, LOC109015546, LOC109015544, LOC109015747, LOC109017132, LOC109018268, LOC109019027, LOC109021077 -> Pentose phosphate pathway
LOC108979098, LOC108981661, LOC108982085, LOC108985468, LOC108985592, LOC108986276, LOC108987003, LOC108987595, LOC108987869, LOC108987986, LOC108988132, LOC108989358, LOC108989396, LOC108989414, LOC108989555, LOC108989593, LOC108995233, LOC108995234, LOC108997215, LOC108997435, LOC108997470, LOC108998774, LOC108999587, LOC109000733, LOC109001801, LOC109003215, LOC109005754, LOC109005994, LOC109006127, LOC109007413, LOC109007547, LOC109007598, LOC109010099, LOC109011355, LOC109011716, LOC109012183, LOC109013252, LOC109013305, LOC109014387, LOC109014825, LOC109015116, LOC109015546, LOC109015544, LOC109015747, LOC109018268, LOC109019027 -> Pentose-phosphate shunt, and Phosphoribosyl synthetase-associated domain
LOC108979098, LOC108982085, LOC108985468, LOC108985592, LOC108986276, LOC108987595, LOC108987869, LOC108987986, LOC108989358, LOC108989396, LOC108989593, LOC108995233, LOC108995234, LOC108997215, LOC108997435, LOC108997470, LOC108998774, LOC109000733, LOC109001801, LOC109003215, LOC109007547, LOC109007598, LOC109010099, LOC109013252, LOC109014387, LOC109015546, LOC109015544, LOC109015747, LOC109018268 -> Pentose-phosphate shunt, and Insulin effects increased synthesis of Xylulose-5-Phosphate
LOC108982085, LOC108985468, LOC108986276, LOC108987869, LOC108987986, LOC108989358, LOC108989396, LOC108989593, LOC108995234, LOC108997215, LOC108997435, LOC108997470, LOC108998774, LOC109000733, LOC109001801, LOC109003215, LOC109007547, LOC109010099, LOC109014387, LOC109015546, LOC109015544, LOC109015747, LOC109018268 -> Pentose-phosphate shunt, oxidative branch, and 6-phosphogluconolactonase activity
LOC108982085, LOC108985468, LOC108986276, LOC108987869, LOC108987986, LOC108989396, LOC108989593, LOC108997215, LOC108997435, LOC109003215, LOC109007547, LOC109010099, LOC109014387, LOC109015546, LOC109015544, LOC109015747 -> Pentose-phosphate shunt, oxidative branch, and 6-Phosphogluconolactonase
LOC108982085, LOC109007547, LOC109010099, LOC109015544, LOC109015747 -> Pentose-phosphate shunt, oxidative branch
LOC108985468, LOC108986276, LOC108989396, LOC108997215, LOC108997435 -> 6-phosphogluconolactonase activity, and Gluconokinase activity
LOC108981661, LOC108987003, LOC108988132, LOC108989414, LOC108989555, LOC108999587, LOC109005754, LOC109005994, LOC109006127, LOC109007413, LOC109011355, LOC109011716, LOC109012183, LOC109013305, LOC109014825, LOC109015116, LOC109019027 -> Mixed, incl. Pentose-phosphate shunt, non-oxidative branch, and Phosphoribosyl synthetase-associated domain
LOC108981661, LOC108987003, LOC108988132, LOC108989414, LOC108999587, LOC109005994, LOC109011355, LOC109012183, LOC109013305, LOC109014825, LOC109015116, LOC109019027 -> Pentose-phosphate shunt, non-oxidative branch, and Pentose shunt
LOC108981661, LOC109011355, LOC109012183, LOC109013305, LOC109015116, LOC109019027 -> Transketolase family, and Ribulose-phosphate 3-epimerase
LOC108981085, LOC108981103, LOC108982129, LOC108983534, LOC108985529, LOC108985812, LOC108986459, LOC108987091, LOC108987408, LOC108987407, LOC108988136, LOC108988231, LOC108988775, LOC108988948, LOC108988998, LOC108989485, LOC108989768, LOC108990468, LOC108991736, LOC108991944, LOC108992237, LOC108993009, LOC108993887, LOC108994178, LOC108994764, LOC108994828, LOC108994966, LOC108995453, LOC108995628, LOC108996289, LOC108996965, LOC108999181, LOC109001546, LOC109001764, LOC109001900, LOC109002112, LOC109003514, LOC109004188, LOC109005069, LOC109005868, LOC109007383, LOC109007545, LOC109007888, LOC109008221, LOC109009236, LOC109010459, LOC109011147, LOC109011357, LOC109011907, LOC109013475, LOC109013482, LOC109014058, LOC109014100, LOC109014206, LOC109019296, LOC109020573, LOC109020740, LOC109022270 -> Cytosolic small ribosomal subunit
LOC108989555, LOC109005754, LOC109006127, LOC109007413, LOC109011716 -> Ribose-phosphate pyrophosphokinase, and Pentose catabolic process
LOC108993156, LOC109009710, LOC109009711, LOC109017132, LOC109021077 -> Dak1 domain, and Ribose/Galactose Isomerase
LOC108979094, LOC108980067, LOC108980770, LOC108982664, LOC108982735, LOC108984074, LOC108984311, LOC108985178, LOC108986174, LOC108986223, LOC108987492, LOC108987833, LOC108987913, LOC108988131, LOC108989948, LOC108990264, LOC108990441, LOC108990576, LOC108992218, LOC108992403, LOC108994124, LOC108994152, LOC108994778, LOC108995347, LOC108996030, LOC108996640, LOC108996646, LOC108997501, LOC108998362, LOC108999475, LOC109002367, LOC109004987, LOC109006857, LOC109007253, LOC109007945, LOC109008778, LOC109008918, LOC109009513, LOC109010657, LOC109010722, LOC109011563, LOC109011649, LOC109012218, LOC109012566, LOC109013065, LOC109013131, LOC109013742, LOC109014961, LOC109015805, LOC109019920, LOC109020139, LOC109020222, LOC109021309, LOC109021384 -> Tricarboxylic acid cycle, and ATP citrate synthase activity
LOC108979094, LOC108980067, LOC108980770, LOC108982664, LOC108982735, LOC108984074, LOC108984311, LOC108985178, LOC108986174, LOC108986223, LOC108987492, LOC108987833, LOC108987913, LOC108988131, LOC108989948, LOC108990264, LOC108990576, LOC108992218, LOC108992403, LOC108994124, LOC108994152, LOC108994778, LOC108995347, LOC108996030, LOC108996640, LOC108996646, LOC108997501, LOC108998362, LOC108999475, LOC109004987, LOC109006857, LOC109007253, LOC109007945, LOC109008778, LOC109008918, LOC109009513, LOC109010657, LOC109010722, LOC109011563, LOC109011649, LOC109012218, LOC109012566, LOC109013065, LOC109013131, LOC109013742, LOC109019920, LOC109020139, LOC109020222, LOC109021384 -> Tricarboxylic acid cycle, and ATP citrate synthase activity
LOC108979094, LOC108980067, LOC108980770, LOC108986174, LOC108986223, LOC108987492, LOC108987833, LOC108987913, LOC108990264, LOC108990576, LOC108992403, LOC108994152, LOC108994778, LOC108995347, LOC108996030, LOC108996640, LOC108997501, LOC108999475, LOC109006857, LOC109008918, LOC109010657, LOC109010722, LOC109011649, LOC109012218, LOC109012566, LOC109019920, LOC109020139, LOC109020222, LOC109021384 -> Citrate cycle (TCA cycle), and succinate-CoA ligase (GDP-forming) activity
LOC108979094, LOC108980067, LOC108980770, LOC108986174, LOC108986223, LOC108987492, LOC108987913, LOC108990576, LOC108994152, LOC108994778, LOC108995347, LOC108996030, LOC108996640, LOC108997501, LOC109006857, LOC109008918, LOC109010722, LOC109011649, LOC109012218, LOC109012566, LOC109019920, LOC109020139, LOC109020222, LOC109021384 -> Mixed, incl. Succinyl-CoA synthetase-like, and Succinate dehydrogenase activity
LOC108979094, LOC108980770, LOC108986174, LOC108987913, LOC108994778, LOC108996640, LOC109006857, LOC109011649, LOC109019920, LOC109020139, LOC109020222, LOC109021384 -> Acyltransferase activity, acyl groups converted into alkyl on transfer, and Aconitate hydratase activity
LOC108981085, LOC108981103, LOC108982129, LOC108983534, LOC108985529, LOC108985812, LOC108986459, LOC108987091, LOC108987408, LOC108987407, LOC108988136, LOC108988231, LOC108988775, LOC108988948, LOC108988998, LOC108989485, LOC108989768, LOC108990468, LOC108991944, LOC108992237, LOC108993009, LOC108993887, LOC108994178, LOC108994764, LOC108994828, LOC108994966, LOC108995453, LOC108995628, LOC108996965, LOC108999181, LOC109001546, LOC109001764, LOC109001900, LOC109003514, LOC109004188, LOC109005069, LOC109005868, LOC109007383, LOC109007545, LOC109007888, LOC109008221, LOC109009236, LOC109010459, LOC109011147, LOC109011357, LOC109011907, LOC109013475, LOC109013482, LOC109014100, LOC109014206, LOC109019296, LOC109020740, LOC109022270 -> Cytosolic small ribosomal subunit
LOC108980770, LOC108986174, LOC108987913, LOC108994778, LOC109006857, LOC109020222, LOC109021384 -> Citrate synthase, and Aconitate hydratase activity
LOC108979094, LOC108996640, LOC109011649, LOC109019920, LOC109020139 -> ATP citrate synthase activity, and Citrate synthase activity
LOC108980067, LOC108986223, LOC108987492, LOC108994152, LOC108995347, LOC108996030, LOC108997501, LOC109008918, LOC109010722, LOC109012218 -> Succinate dehydrogenase activity, and succinate-CoA ligase complex
LOC108980067, LOC108996030, LOC108997501, LOC109008918, LOC109012218 -> Succinate dehydrogenase activity, and succinate-CoA ligase complex
LOC108981085, LOC108981103, LOC108982129, LOC108983534, LOC108985529, LOC108985812, LOC108986459, LOC108987091, LOC108987408, LOC108987407, LOC108988136, LOC108988231, LOC108988775, LOC108989485, LOC108989768, LOC108991944, LOC108992237, LOC108993009, LOC108993887, LOC108994178, LOC108994764, LOC108994828, LOC108994966, LOC108995453, LOC108995628, LOC108996965, LOC108999181, LOC109001546, LOC109001764, LOC109001900, LOC109003514, LOC109004188, LOC109005069, LOC109005868, LOC109007383, LOC109007545, LOC109008221, LOC109010459, LOC109011357, LOC109011907, LOC109013475, LOC109013482, LOC109014100, LOC109014206, LOC109019296, LOC109020740, LOC109022270 -> Cytosolic small ribosomal subunit
LOC108982664, LOC108982735, LOC108984074, LOC108984311, LOC108985178, LOC108988131, LOC108989948, LOC108992218, LOC108996646, LOC108998362, LOC109004987, LOC109007253, LOC109008778, LOC109009513, LOC109011563, LOC109013065, LOC109013131, LOC109013742 -> Isocitrate metabolic process, and Aspartate/other aminotransferase
LOC108982735, LOC108985178, LOC108998362, LOC109007253, LOC109013742 -> Isocitrate metabolic process
LOC108981103, LOC108982129, LOC108983534, LOC108985529, LOC108985812, LOC108986459, LOC108987091, LOC108987408, LOC108987407, LOC108988136, LOC108988231, LOC108989485, LOC108989768, LOC108991944, LOC108993887, LOC108994828, LOC108994966, LOC108995453, LOC108995628, LOC108996965, LOC109001546, LOC109001764, LOC109001900, LOC109003514, LOC109004188, LOC109005868, LOC109007383, LOC109007545, LOC109008221, LOC109010459, LOC109011907, LOC109013475, LOC109014100, LOC109020740 -> Cytosolic small ribosomal subunit
LOC108989948, LOC108992218, LOC108996646, LOC109004987, LOC109013065 -> Aspartate/other aminotransferase, and Alanine metabolism
LOC108979233, LOC108979848, LOC108979892, LOC108980291, LOC108980289, LOC108980507, LOC108981369, LOC108981587, LOC108982983, LOC108983269, LOC108984324, LOC108984851, LOC108985589, LOC108986181, LOC108986378, LOC108986750, LOC108987018, LOC108987293, LOC108989818, LOC108990189, LOC108992640, LOC108994555, LOC108994825, LOC108996257, LOC108999922, LOC109000147, LOC109001312, LOC109001868, LOC109002018, LOC109003661, LOC109004052, LOC109008336, LOC109008338, LOC109008675, LOC109008914, LOC109011725, LOC109012598, LOC109014304, LOC109015577, LOC109017395, LOC109019316, LOC109021121 -> Signaling by Retinoic Acid, and Dihydrolipoyl dehydrogenase complex
LOC108979233, LOC108979848, LOC108980291, LOC108980289, LOC108980507, LOC108981369, LOC108982983, LOC108983269, LOC108984324, LOC108984851, LOC108986181, LOC108986378, LOC108986750, LOC108987293, LOC108989818, LOC108990189, LOC108992640, LOC108994555, LOC108994825, LOC108996257, LOC108999922, LOC109000147, LOC109001312, LOC109001868, LOC109002018, LOC109003661, LOC109004052, LOC109008336, LOC109008338, LOC109008675, LOC109008914, LOC109011725, LOC109012598, LOC109014304, LOC109015577, LOC109017395, LOC109019316 -> Oxidoreductase activity, acting on the aldehyde or oxo group of donors, disulfide as acceptor, and 2-oxoacid dehydrogenases acyltransferase (catalytic domain)
LOC108979233, LOC108979848, LOC108980291, LOC108980289, LOC108980507, LOC108981369, LOC108982983, LOC108983269, LOC108984324, LOC108986181, LOC108986378, LOC108986750, LOC108987293, LOC108989818, LOC108990189, LOC108992640, LOC108994555, LOC108994825, LOC108996257, LOC108999922, LOC109000147, LOC109001868, LOC109002018, LOC109003661, LOC109008338, LOC109008675, LOC109008914, LOC109011725, LOC109012598, LOC109014304, LOC109015577, LOC109019316 -> Oxidoreductase activity, acting on the aldehyde or oxo group of donors, disulfide as acceptor, and 2-oxoacid dehydrogenases acyltransferase (catalytic domain)
LOC108979233, LOC108980291, LOC108981369, LOC108982983, LOC108983269, LOC108984324, LOC108986181, LOC108986378, LOC108986750, LOC108987293, LOC108989818, LOC108990189, LOC108992640, LOC108994555, LOC108994825, LOC108996257, LOC109002018, LOC109003661, LOC109008338, LOC109008675, LOC109008914, LOC109011725, LOC109012598, LOC109014304, LOC109015577, LOC109019316 -> Oxidoreductase activity, acting on the aldehyde or oxo group of donors, disulfide as acceptor, and 2-oxoacid dehydrogenase acyltransferase, catalytic domain
LOC108979233, LOC108982983, LOC108983269, LOC108984324, LOC108986181, LOC108986378, LOC108994555, LOC108994825, LOC109008914, LOC109012598, LOC109014304, LOC109015577 -> Oxoglutarate dehydrogenase complex, and S-acetyltransferase activity
